Starch and sucrose metabolism in unclassified Ruminococcus (metagenomic species pangenome msp_0420)
Subsystem of Gut microbiome atlas model msp_0420, a genome-scale metabolic model of unclassified Ruminococcus (metagenomic species pangenome msp_0420). It holds 21 reactions.
The model file names no subsystems; reactions are grouped by the subsystem or pathway that their identifiers have in BiGG, VMH, KEGG or MetaCyc, so a group may be only a fragment of its pathway.

reaction | equation | compartment | EC | gene rule | PMID
rxn00020: beta-D-Glucoside glucohydrolase | H2O + CELB => 2 beta-D-Glucose | cytosol | 3.2.1.21 | - | -
rxn00222: 1,4-beta-D-Glucan glucohydrolase | H2O + CELB => 2 D-Glucose | cytosol | 3.2.1.74, 3.2.1.21 | - | -
rxn00698: Cellobiose:orthophosphate alpha-D-glucosyltransferase | Phosphate + H+ + CELB <=> D-Glucose + Glucose-1-phosphate | cytosol | 2.4.1.20 | - | -
rxn08126: Amylomaltase (maltotriose) | Maltose + Amylotriose <=> D-Glucose + Maltotetraose | cytosol | 2.4.1.25 | - | -
rxn08127: Amylomaltase (maltotetraose) | Maltose + Maltotetraose <=> D-Glucose + Maltopentaose | cytosol | 2.4.1.25 | - | -
rxn08128: Amylomaltase (maltopentaose) | Maltose + Maltopentaose <=> D-Glucose + Maltohexaose | cytosol | 2.4.1.25 | - | -
rxn00577: Sucrose:orthophosphate alpha-D-glucosyltransferase | Phosphate + H+ + Sucrose <=> D-Fructose + Glucose-1-phosphate | cytosol | 2.4.1.7 | - | -
rxn00695: ATP:alpha-D-glucose-1-phosphate adenyltransferase | ATP + Glucose-1-phosphate <=> PPi + ADPglucose | cytosol | 2.7.7.27 | - | -
rxn06096: 1,4-alpha-D-Glucan:orthophosphate alpha-D-glucosyltransferase | Phosphate + H+ + Starch <=> Glucose-1-phosphate + Amylose | cytosol | 2.4.1.1 | - | -
rxn01007: UDP-D-glucuronate carboxy-lyase | H+ + UDPglucuronate <=> CO2 + UDP-xylose | cytosol | 4.1.1.35 | - | -
rxn01008: UDPglucuronate 4-epimerase | UDPglucuronate <=> UDPgalacturonate | cytosol | 5.1.3.6 | - | -
rxn01967: beta-D-Glucose 1-phosphate 1,6-phosphomutase | beta-D-Glucose 1-phosphate <=> beta-D-Glucose 6-phosphate | cytosol | 5.4.2.6 | - | -
rxn05899: Protein-N(pai)-phosphohistidine:sugar N(pai)-phosphotransferase | H+ + Sucrose + Protein N-pros-phosphohistidine => 6-Phosphosucrose + Protein histidine | cytosol | 2.7.1.69 | - | -
rxn06316: Cyclomaltodextrin dextrin-hydrolase (decyclizing) | H2O + Cyclomaltodextrin => Maltodextrin | cytosol | 3.2.1.54 | - | -
rxn06403: D-Glucoside glucohydrolase | H2O + D-Glucoside => D-Glucose + ROH | cytosol | 3.2.1.21 | - | -
rxn06097: 1,4-alpha-D-Glucan maltohydrolase | Starch => 4 D-Glucose + Maltose | cytosol | 3.2.1.2 | - | -
rxn00022: alpha-D-Glucoside glucohydrolase | H2O + Maltose => 2 D-Glucose | cytosol | 3.2.1.20 | - | -
rxn01134: Maltose alpha-D-glucosylmutase | Maltose <=> TRHL | cytosol | 5.4.99.16 | - | -
rxn11965 | H+ + TRHL + Protein N-pros-phosphohistidine => Trehalose 6-phosphate + Protein histidine | cytosol | 2.7.1.69 | - | -
rxn02004: Trehalose-6-phosphate phosphohydrolase | H2O + Trehalose 6-phosphate => Phosphate + H+ + TRHL | cytosol | 3.1.3.12 | - | -
rxn06592: Protein-N(pai)-phosphohistidine:sugar N(pai)-phosphotransferase | H+ + Maltose + Protein N-pros-phosphohistidine => maltose-6-phosphate + Protein histidine | cytosol | 2.7.1.69 | - | -